EMBL GEMs Gordonia desulfuricans NBRC 100010: Aromatic Compound degradation
Organism: Gordonia desulfuricans NBRC 100010
4 reactions and 3 genes.
The model file names no subsystems; reactions are grouped by the subsystem or pathway that their identifiers have in BiGG, VMH, KEGG or MetaCyc, so a group may be only a fragment of its pathway.

1. Benzyl alcohol dehydrogenase, EC 1.1.1.90
   Nicotinamide adenine dinucleotide + Benzyl alcohol <-> H+ + Nicotinamide adenine dinucleotide - reduced + Benzaldehyde  (cytosol)
   Genes: WP_059035601.1 or WP_059039823.1

2. Benzaldehyde dehydrogenase, EC 1.2.1.29
   H2O + Nicotinamide adenine dinucleotide + Benzaldehyde -> 2 H+ + Nicotinamide adenine dinucleotide - reduced + Benzoate  (cytosol)

3. Succinyl:benzoate CoA transferase
   4 H+ + Succinyl-CoA + Benzoate <-> Succinate + Benzoyl-CoA  (cytosol)
   Genes: WP_059035786.1

4. Succinyl:4-hydroxybenzoate CoA transferase
   4-Hydroxybenzoate + Succinyl-CoA <-> Succinate + 4 hydroxybenoyl CoA  (cytosol)
   Genes: WP_059035786.1